Other glycan degradation - Dickeya ananatis
KEGG pathway dad00511
Organism: Dickeya ananatis (Prokaryotes > Bacteria > Enterobacteria > Dickeya)
Derived from the reference map by orthology, which does not show that the pathway is active here.
Only part of this genome's gene assignments is listed here.
Class: Metabolism > Glycan biosynthesis and metabolism

Genes
V6C41_15670: beta-galactosidase [K01190; EC 3.2.1.23]
